Lipoprotein biosynthesis (N-acyl transfer) in secondary endosymbiont of Ctenarytaina eucalypti

Class: Protein modification. Proteins placed by automatic annotation (unreviewed entries).

Member: apolipoprotein N-acyltransferase (EC 2.3.1.269). Genes: lnt (A359_05770, J3Z3Z3)
  N-terminal S-1,2-diacyl-sn-glyceryl-L-cysteinyl-[lipoprotein] + a glycerophospholipid = N-acyl-S-1,2-diacyl-sn-glyceryl-L-cysteinyl-[lipoprotein] + a 2-acyl-sn-glycero-3-phospholipid + H(+) [RHEA:48228]
